Organism: Zea mays CML52
Source: MaizeGDB_E2P2_CML52 E2P2 pathway table (computationally predicted pathway/genome database)

Reactions in order:
1. stearoyl-CoA + malonyl-CoA + H+ => 3-oxoicosanoyl-CoA + CO2 + coenzyme A (EC 2.3.1.199)
   enzyme: very-long-chain 3-oxoacyl-CoA synthase, encoded by Zm00019ab005330, Zm00019ab006620, Zm00019ab009570, Zm00019ab011040, Zm00019ab018420, Zm00019ab026490, Zm00019ab034020, Zm00019ab034110, Zm00019ab047000, Zm00019ab052820, Zm00019ab055410, Zm00019ab068930, Zm00019ab097750, Zm00019ab128270, Zm00019ab153180, Zm00019ab153190, Zm00019ab158240, Zm00019ab168970, Zm00019ab172930, Zm00019ab179900, Zm00019ab206280, Zm00019ab212860, Zm00019ab230650, Zm00019ab243390, Zm00019ab248220, Zm00019ab269710, Zm00019ab284200, Zm00019ab284530, Zm00019ab298560, Zm00019ab307110, Zm00019ab326290, Zm00019ab329510, Zm00019ab331070, Zm00019ab331360, Zm00019ab367330, Zm00019ab372540, Zm00019ab378660, Zm00019ab385070, Zm00019ab386230, Zm00019ab400380, Zm00019ab423200, Zm00019ab426440, Zm00019ab446720
2. 3-oxoicosanoyl-CoA + NADPH + H+ => (3R)-3-hydroxy-arachidoyl-CoA + NADP+ (EC 1.1.1.330)
   enzyme: very-long-chain 3-oxoacyl-CoA reductase, encoded by Zm00019ab001450, Zm00019ab017140, Zm00019ab022590, Zm00019ab120120, Zm00019ab173820, Zm00019ab191310, Zm00019ab238340, Zm00019ab295580, Zm00019ab365880, Zm00019ab368440, Zm00019ab378360, Zm00019ab406920
3. (3R)-3-hydroxy-arachidoyl-CoA => trans-arachido-2-enoyl-CoA + H2O (EC 4.2.1.134)
   enzyme: very-long-chain (3R)-3-hydroxyacyl-CoA dehydratase, encoded by Zm00019ab120210, Zm00019ab189900, Zm00019ab323870, Zm00019ab339120, Zm00019ab367350
4. trans-arachido-2-enoyl-CoA + NADPH + H+ => arachidoyl-CoA + NADP+ (EC 1.3.1.93)
   enzyme: very-long-chain enoyl-CoA reductase, encoded by Zm00019ab120240, Zm00019ab323860
5. arachidoyl-CoA + malonyl-CoA + H+ => 3-oxo-behenoyl-CoA + CO2 + coenzyme A (EC 2.3.1.199)
   no enzyme is linked to this step in the database
6. 3-oxo-behenoyl-CoA + NADPH + H+ => (3R)-3-hydroxy-behenoyl-CoA + NADP+ (EC 1.1.1.330)
   no enzyme is linked to this step in the database
7. (3R)-3-hydroxy-behenoyl-CoA => trans-docos-2-enoyl-CoA + H2O (EC 4.2.1.134)
   no enzyme is linked to this step in the database
8. trans-docos-2-enoyl-CoA + NADPH + H+ => docosanoyl-CoA + NADP+ (EC 1.3.1.93)
   no enzyme is linked to this step in the database
9. docosanoyl-CoA + malonyl-CoA + H+ => 3-oxo-lignoceroyl-CoA + CO2 + coenzyme A (EC 2.3.1.199)
   no enzyme is linked to this step in the database
10. 3-oxo-lignoceroyl-CoA + NADPH + H+ => (3R)-3-hydroxy-lignoceroyl-CoA + NADP+ (EC 1.1.1.330)
   no enzyme is linked to this step in the database
11. (3R)-3-hydroxy-lignoceroyl-CoA => trans-lignocer-2-enoyl-CoA + H2O (EC 4.2.1.134)
   no enzyme is linked to this step in the database
12. trans-lignocer-2-enoyl-CoA + NADPH + H+ => lignoceroyl-CoA + NADP+ (EC 1.3.1.93)
   no enzyme is linked to this step in the database
13. lignoceroyl-CoA + malonyl-CoA + H+ => 3-oxo-cerotoyl-CoA + CO2 + coenzyme A (EC 2.3.1.199)
   no enzyme is linked to this step in the database
14. 3-oxo-cerotoyl-CoA + NADPH + H+ => (3R)-3-hydroxy-cerotoyl-CoA + NADP+ (EC 1.1.1.330)
   no enzyme is linked to this step in the database
15. (3R)-3-hydroxy-cerotoyl-CoA => trans-cerot-2-enoyl-CoA + H2O (EC 4.2.1.134)
   no enzyme is linked to this step in the database
16. trans-cerot-2-enoyl-CoA + NADPH + H+ => cerotoyl-CoA + NADP+ (EC 1.3.1.93)
   no enzyme is linked to this step in the database

Genes (62): Zm00019ab005330, Zm00019ab006620, Zm00019ab009570, Zm00019ab011040, Zm00019ab018420, Zm00019ab026490, Zm00019ab034020, Zm00019ab034110, Zm00019ab047000, Zm00019ab052820, Zm00019ab055410, Zm00019ab068930, Zm00019ab097750, Zm00019ab128270, Zm00019ab153180, Zm00019ab153190, Zm00019ab158240, Zm00019ab168970, Zm00019ab172930, Zm00019ab179900, Zm00019ab206280, Zm00019ab212860, Zm00019ab230650, Zm00019ab243390, Zm00019ab248220, Zm00019ab269710, Zm00019ab284200, Zm00019ab284530, Zm00019ab298560, Zm00019ab307110, Zm00019ab326290, Zm00019ab329510, Zm00019ab331070, Zm00019ab331360, Zm00019ab367330, Zm00019ab372540, Zm00019ab378660, Zm00019ab385070, Zm00019ab386230, Zm00019ab400380, Zm00019ab423200, Zm00019ab426440, Zm00019ab446720, Zm00019ab001450, Zm00019ab017140, Zm00019ab022590, Zm00019ab120120, Zm00019ab173820, Zm00019ab191310, Zm00019ab238340, Zm00019ab295580, Zm00019ab365880, Zm00019ab368440, Zm00019ab378360, Zm00019ab406920, Zm00019ab120210, Zm00019ab189900, Zm00019ab323870, Zm00019ab339120, Zm00019ab367350, Zm00019ab120240, Zm00019ab323860

This is the pathway very long chain fatty acid biosynthesis II

Identifier: PWY-7036
Synonyms: cerotate biosynthesis; hexacosanoate biosynthesis
Pathway class: Fatty Acid Biosynthesis
Linked pathways: stearoyl-CoA -> stearate biosynthesis; cerotoyl-CoA -> sphingolipid biosynthesis (yeast)
Evidence in the reference record: computational

Summary (from the reference record of this pathway):
General Background Fatty acids are carboxylic acids with a long unbranched aliphatic tail. Even though fatty acids derived from natural fats and oils are usually at least 8 carbon atoms long, carboxylic acids as short as n-butanoate (4 carbon atoms) are considered to be fatty acids. Fatty acids are often classified into four groups by their lengths: Short-chain fatty acids (SCFA) are fatty acids with aliphatic tails of fewer than six carbons. Medium-chain fatty acids (MCFA) are fatty acids with aliphatic tails of 6-12 carbons. Long-chain fatty acids (LCFA) are fatty acids with aliphatic tails of 13-21 carbons. Very-long-chain fatty acids (VLCFA) are fatty acids with aliphatic tails of 22 carbons or longer. Very-long-chain fatty acids are components of eukaryotic cells and are involved in many different physiological functions in different organisms. They are abundant in some tissues, for example as constituents of myelin in the brain or of storage triacylglycerols in plant seeds, and are components of plant cuticular waxes [PMID 14581464] (see cuticular wax biosynthesis), of sphingolipids [PMID 16730802], and of the lipid barrier of the skin. They are also involved in the pathways for protein trafficking and for the synthesis of the glycosylphostphatidylinositol (GPI) lipid anchor [PMID 16980694]. About This Pathway VLCFAs are synthesized in eukaryotes in the endoplasmic reticulum (ER) by a membrane-bound enzyme complex known as the elongase [PMID 10907783]. This complex catalyzes the sequential additions of C2 moieties from malonyl-CoA to preformed C18 acyl groups derived from the de novo fatty acid biosynthesis pathway. Each elongation cycle is composed of 4 reactions: condensation of a long-chain acyl-CoA and malonyl-CoA to form a 3-oxoacyl-CoA, reduction to a 3-hydroxyacyl-CoA, dehydration to a trans-2-enoyl-CoA, and a final reduction to yield a chain-elongated fatty acyl-CoA [PMID 16950653, 16564093]. While the reactions catalyzed by the elongase are similar to those of de novo fatty acid biosynthesis (see palmitate biosynthesis I (animals) and palmitate biosynthesis II (bacteria and plants)), there are several differences between the elongase complex and the fatty acid synthase (FAS) complex. In animals and yeast all of the functions of FAS are present in either one (mammals) or two (yeast) large multidomain subunits (see human fatty acid synthase and yeast fatty acid synthase). The elongase, on the other hand, is composed of four enzymes that catalyze independent reactions, similarly to the bacterial/plants FAS systems. In addition, the elongase always utilizes malonyl-CoA as the C2 donor unit, while FAS uses either malonyl-CoA (in yeast and animals) or amlonyl-[acp] in bacteria and plants. The elongase accepts long-chain fatty acids [usually palmitate(C16) or stearate (C18)] made by the cytosolic fatty acid synthase complex, and produces arachidate (C20), behenate (C22), lignocerate (C24), cerotate (26) or even longer acids. The four enzymes that form the elongase complex are very-long-chain 3-oxoacyl-CoA synthase or condensing enzyme [PMID 11341960], very-long-chain 3-oxoacyl-CoA reductase, very-long-chain 3-hydroxyacyl-CoA dehydratase and very-long-chain enoyl-CoA reductase. While only one enzyme catalyzes each of the last three reactions of the cycle (respectively), the first step (the condensation of the 2 carbons from malonyl-CoA to the nascent acyl-CoA) is catalyzed by several different enzymes, each of which has a different preference for its substrates (for example, in yeast both the ELO2 and ELO3 genes encode condensing enzymes that participate in the elongase complex). These enzymes, which are also the rate-limiting step in the cycle, thus determine the length of the final acyl-CoA produced by the complex they participate in [PMID 11113186].
